Nucleotide metabolism > purines > catabolism > guanosine deaminase (GSDA)
Ceratophyllum demersum, MapMan bin assignment (PLAZA 5.0)

Identifier: 6.1.5.2
Parent bin: Nucleotide metabolism > purines > catabolism

Genes assigned to this bin (4):
- CDE02G0212
- CDE02G4249
- CDE08G0243
- CDE09G1126
